Organism: Daucus carota
Source: MapMan bin assignment (PLAZA 5.0)

Genes assigned to this bin (1):
- DCAR_004114

MapMan bin: Cell cycle organisation > cytokinesis > preprophase microtubule organization > microtubule-associated protein (MOR1)
Identifier: 13.4.1.1
Parent bin: Cell cycle organisation > cytokinesis > preprophase microtubule organization
